RNA processing > pre-mRNA splicing > spliceosome assembly and disassembly > RNA helicase activities > RNA helicase (Prp22)
Lolium perenne, MapMan bin assignment (PLAZA 5.0)

Identifier: 16.2.7.1.7
Parent bin: RNA processing > pre-mRNA splicing > spliceosome assembly and disassembly > RNA helicase activities

Genes assigned to this bin (2):
- V3.Lp_chr5_0G3524
- V3.Lp_chr5_0G3530
